Organism: Triticum turgidum

Inferred computationally, by protein orthology, from the curated rice pathway; names of forms and residue numbers follow that pathway's proteins.

Steps (the source gives no order):

(1) Expression of XXT1
Outputs: Homologues of XXT1
Location: cell wall
Where:
  Homologues of XXT1 = any of TRITD4Av1G056210, TRITD4Bv1G117570, TRITD1Bv1G046580

(2) Expression of CSLD1
Outputs: Homologues of CSLD1
Location: plasma membrane
Where:
  Homologues of CSLD1 = any of TRITD1Bv1G124260, TRITD1Av1G128760

(3) Expression of EXPA17
Outputs: TRITD4Av1G257870
Location: cell wall

(4) Expression of FH1
Outputs: Homologues of FH1
Location: plasma membrane
Where:
  Homologues of FH1 = any of TRITD3Av1G232670, TRITD3Bv1G220660

(5) Expression of SNDP1
Outputs: Homologues of SNDP1
Location: plasma membrane
Where:
  Homologues of SNDP1 = any of TRITD2Bv1G167830, TRITD2Av1G204740

(6) Expression of AUX1
Outputs: Homologues of AUX1
Location: plasma membrane
Where:
  Homologues of AUX1 = any of TRITD3Av1G221650, TRITD3Bv1G208090

(7) Expression of NOX3
Outputs: Homologues of NOX3
Location: plasma membrane
Where:
  Homologues of NOX3 = any of TRITD3Av1G215260, TRITD3Bv1G200360

(8) Expression of ABIL2
Outputs: Homologues of PP2C-like
Location: cytosol
Where:
  Homologues of PP2C-like = any of TRITD1Bv1G227210, TRITD1Av1G229310

(9) Expression of SAPK10
Outputs: Homologues of SnRK2-like
Location: cytosol
Where:
  Homologues of SnRK2-like = any of TRITD4Av1G176470, TRITD4Bv1G026840

Participating genes (18): TRITD1Av1G128760, TRITD1Av1G229310, TRITD1Bv1G046580, TRITD1Bv1G124260, TRITD1Bv1G227210, TRITD2Av1G204740, TRITD2Bv1G167830, TRITD3Av1G215260, TRITD3Av1G221650, TRITD3Av1G232670, TRITD3Bv1G200360, TRITD3Bv1G208090, TRITD3Bv1G220660, TRITD4Av1G056210, TRITD4Av1G176470, TRITD4Av1G257870, TRITD4Bv1G026840, TRITD4Bv1G117570

Name of the pathway: Development of root hair
Plant Reactome R-TTU-9639861; GO: root hair cell development (GO:0080147)

Part of: Root structure development